MapMan bin: Lipid metabolism > lipid degradation > fatty acid degradation > alternative beta-oxidation > monofunctional enoyl-CoA hydratase
Species: Cucumis sativus L.
Database: MapMan bin assignment (PLAZA 5.0)
Identifier: 5.7.3.3.1
Parent bin: Lipid metabolism > lipid degradation > fatty acid degradation > alternative beta-oxidation

Genes assigned to this bin (1):
- CsaV3_2G024540
